EMBL GEMs Pseudovibrio stylochi UST20140214 052: Reactions with no subsystem
Organism: Pseudovibrio stylochi UST20140214 052
13 reactions and 9 genes.

1. Alcohol dehydrogenase (ethanol, NADP) (ALCD2yi), EC 1.1.1.71
   Acetaldehyde + H+ + NADPH -> Ethanol + NADP+  (cytosol)
   Genes: WP_068083736.1

2. Alcohol dehydrogenase (propanol) (ALCD3), EC 1.1.1.202
   NAD+ + 1-Propanol <-> H+ + NADH + Propanal  (cytosol)
   Genes: WP_068088520.1

3. Arsenate reductase (thioredoxin) (ASR2), EC 1.20.4.4
   Arsenate + Reduced thioredoxin -> Arsenite + H2O + Oxidized thioredoxin  (cytosol)
   Genes: WP_068088328.1

4. Oxygen Independent coproporphyrinogen-III oxidase (CPPPGOAN2_1)
   2 S-Adenosyl-L-methionine + Coproporphyrinogen III + 2 NADPH + 2 Ferredoxin (oxidized form 4:2) -> 2 CO2 + 2 5'-Deoxyadenosine + 2 H+ + 2 L-Methionine + 2 NADP+ + Protoporphyrinogen IX + 2 Ferredoxin (reduced form 4:2)  (cytosol)
   Genes: WP_068085172.1

5. Biomass reaction (Growth)
   0.000215957 10-Formyltetrahydrofolate + 0.497466 L-Alanine + 0.000215957 S-Adenosyl-L-methionine + 0.286451 L-Arginine + 0.233442 L-Asparagine + 0.233442 L-Aspartate + 52.4155 ATP + 0.00504062 Calcium + 0.00504062 Chloride + 0.000557809 CoA + 9.68419e-05 Co2+ + 0.129292 CTP + 0.000686609 Cu2+ + 0.0886878 L-Cysteine + 0.0253397 DATP + 0.0261638 DCTP + 0.0261638 DGTP + 0.0253397 DTTP + 0.000215957 FAD + 0.00650293 Fe2+ + 0.00756142 Fe3+ + 0.254849 L-Glutamine + 0.254849 L-Glutamate + 0.59329 Glycine + 0.208303 GTP + 47.0666 H2O + 0.0917461 L-Histidine + 0.281354 L-Isoleucine + 0.189029 Potassium + 0.436303 L-Leucine + 0.332324 L-Lysine + 0.148832 L-Methionine + 0.00840103 Magnesium + 0.000215957 5,10-Methylenetetrahydrofolate + 0.000669178 Mn2+ + 9.68419e-05 Menaquinol 8 + 0.00177318 NAD+ + 0.000432883 NADP+ + 0.179414 L-Phenylalanine + 0.214074 L-Proline + 0.000215957 Pyridoxal 5'-phosphate + 0.000215957 Riboflavin + 0.208977 L-Serine + 0.004201 Sulfate + 0.000215957 5,6,7,8-Tetrahydrofolate + 0.000215957 Thiamine diphosphate + 0.245675 L-Threonine + 0.0550478 L-Tryptophan + 0.133541 L-Tyrosine + 0.0968419 Undecaprenyl-diphospho-N-acetylmuramoyl-(N-acetylglucosamine)-L-ala-D-glu-meso-2,6-diaminopimeloyl-D-ala-D-ala + 0.139553 UTP + 0.409798 L-Valine + 0.000330231 Zinc -> 52.2462 ADP + 52.2462 H+ + 52.242 Phosphate + 0.749462 Diphosphate  (cytosol)

6. 3 hydroxyacyl CoA dehydratase  3 hydroxydodecanoyl CoA (ECOAH5_2)
   (S)-3-Hydroxydodecanoyl-CoA <-> H2O + Trans Dodec 2 enoyl CoA  (cytosol)
   Genes: WP_082735824.1

7. Glutaredoxin reductase (GRXR), EC 1.8.4.2
   Glutaredoxin (oxidized) + 2 Reduced glutathione -> Glutaredoxin (reduced) + Oxidized glutathione  (cytosol)
   Genes: WP_068083955.1

8. SCYSSL (SCYSSL_1)
   2 Reduced glutathione + S-Sulfo-L-cysteine <-> L-Cysteine + Oxidized glutathione + H+ + Sulfite  (cytosol)

9. 3 hydroxyacyl CoA dehydrogenase  acetoacetyl CoA (HACD1_2)
   Acetoacetyl-CoA + H+ + NADH <-> NAD+ + S 3 Hydroxybutyryl CoA  (cytosol)
   Genes: WP_068084152.1

10. 3 hydroxyacyl CoA dehydratase  3 hydroxybutanoyl CoA (ECOAH1_2)
   S 3 Hydroxybutyryl CoA <-> Crotonoyl-CoA + H2O  (cytosol)
   Genes: WP_082735824.1

11. Hydroxymethylglutaryl CoA synthase (ir) (HMGCOASi), EC 2.3.3.10
   Acetoacetyl-CoA + Acetyl-CoA + H2O -> CoA + H+ + Hydroxymethylglutaryl CoA  (cytosol)

12. Phosphoglycerate kinase (PGK_1)
   3-Phospho-D-glyceroyl phosphate + ADP <-> 3-Phospho-D-glycerate + ATP  (cytosol)
   Genes: WP_068087335.1

13. Phosphoglycerate mutase (PGM_1), EC 5.4.2.12
   3-Phospho-D-glycerate <-> D-Glycerate 2-phosphate  (cytosol)
   Genes: WP_082735546.1